Organism: Lactuca sativa
Source: MapMan bin assignment (PLAZA 5.0)

Genes assigned to this bin (1):
- Lsat_1_v5_gn_2_8681

MapMan bin: RNA processing > RNA modification > tRNA methylation > TRM6-TRM61 tRNA adenosine-methyltransferase complex > component TRM6
Identifier: 16.5.7.1.2
Parent bin: RNA processing > RNA modification > tRNA methylation > TRM6-TRM61 tRNA adenosine-methyltransferase complex
